Regulon: Gorai.007G218100 targets
Species: Gossypium raimondii
Database: PlantRegMap
Method: promoter scan with the factor's binding motif, no further support

Genes with the motif in their promoter (213):
Gorai.011G062300 Gorai.002G021800 Gorai.005G163500 Gorai.013G016600 Gorai.004G218200 Gorai.006G155300 Gorai.011G202900 Gorai.007G101400 Gorai.002G098900 Gorai.007G151200 Gorai.007G105400 Gorai.011G288300 Gorai.004G044600 Gorai.004G254000 Gorai.006G247600 Gorai.003G150500 Gorai.004G070000 Gorai.009G292100 Gorai.011G017300 Gorai.001G254900 Gorai.001G259700 Gorai.005G091400 Gorai.005G012600 Gorai.009G309000 Gorai.004G032000
Gorai.009G012800 Gorai.009G150500 Gorai.013G029700 Gorai.010G040600 Gorai.002G077800 Gorai.004G025700 Gorai.003G112700 Gorai.008G160000 Gorai.006G088900 Gorai.005G249100 Gorai.001G250200 Gorai.009G394900 Gorai.013G156500 Gorai.005G256800 Gorai.006G148500 Gorai.013G151900 Gorai.009G106200 Gorai.004G021700 Gorai.011G027000 Gorai.009G241900 Gorai.009G195200 Gorai.002G095600 Gorai.004G117100 Gorai.005G232300 Gorai.007G314500
Gorai.013G010100 Gorai.013G166300 Gorai.001G247200 Gorai.005G122000 Gorai.004G128300 Gorai.004G061300 Gorai.001G140600 Gorai.002G212600 Gorai.013G024300 Gorai.009G453500 Gorai.009G307700 Gorai.010G243200 Gorai.009G072800 Gorai.004G051500 Gorai.006G010700 Gorai.005G168400 Gorai.002G023000 Gorai.008G221900 Gorai.012G119300 Gorai.002G216600 Gorai.003G006800 Gorai.011G228400 Gorai.012G073300 Gorai.003G180400 Gorai.005G164600
Gorai.006G196300 Gorai.008G117100 Gorai.012G044700 Gorai.001G077700 Gorai.006G216500 Gorai.003G006700 Gorai.009G237600 Gorai.006G011600 Gorai.010G053000 Gorai.001G190700 Gorai.010G182900 Gorai.009G207900 Gorai.007G359400 Gorai.013G129900 Gorai.005G214700 Gorai.007G059400 Gorai.011G276100 Gorai.002G146100 Gorai.009G228900 Gorai.010G035400 Gorai.013G267600 Gorai.004G273700 Gorai.010G238500 Gorai.009G451800 Gorai.007G157500
Gorai.004G232700 Gorai.013G267700 Gorai.011G092100 Gorai.013G026300 Gorai.013G017500 Gorai.010G109200 Gorai.007G106600 Gorai.006G257000 Gorai.003G141300 Gorai.003G105000 Gorai.001G171200 Gorai.009G199100 Gorai.005G140100 Gorai.006G122400 Gorai.012G050900 Gorai.010G040400 Gorai.007G062200 Gorai.009G394800 Gorai.010G085800 Gorai.002G211700 Gorai.006G120900 Gorai.010G139000 Gorai.012G057700 Gorai.008G101900 Gorai.005G116500
Gorai.007G034800 Gorai.004G239900 Gorai.006G235500 Gorai.004G023500 Gorai.009G282600 Gorai.012G154900 Gorai.009G042300 Gorai.004G215600 Gorai.013G070400 Gorai.005G222400 Gorai.004G123200 Gorai.008G068900 Gorai.010G037600 Gorai.007G029400 Gorai.009G123300 Gorai.011G152000 Gorai.001G139200 Gorai.009G263100 Gorai.012G147300 Gorai.003G021000 Gorai.013G115400 Gorai.004G079400 Gorai.002G252500 Gorai.010G247300 Gorai.004G048000
Gorai.007G238600 Gorai.005G058400 Gorai.011G241100 Gorai.009G237100 Gorai.002G083900 Gorai.011G157200 Gorai.005G177400 Gorai.007G172600 Gorai.009G049300 Gorai.005G125300 Gorai.004G083400 Gorai.008G114300 Gorai.013G167600 Gorai.009G250000 Gorai.002G013600 Gorai.002G187600 Gorai.001G148900 Gorai.011G035600 Gorai.007G309700 Gorai.006G029800 Gorai.004G237400 Gorai.004G175300 Gorai.011G086900 Gorai.012G174000 Gorai.008G280000
Gorai.009G146800 Gorai.007G344100 Gorai.006G219800 Gorai.006G107100 Gorai.009G338900 Gorai.011G008000 Gorai.002G117100 Gorai.007G205600 Gorai.010G136300 Gorai.009G109700 Gorai.010G144000 Gorai.003G186700 Gorai.008G264900 Gorai.N021900 Gorai.012G141900 Gorai.006G214200 Gorai.011G017600 Gorai.007G034400 Gorai.004G283600 Gorai.011G034400 Gorai.007G289100 Gorai.010G198400 Gorai.011G188500 Gorai.008G002200 Gorai.010G192200
Gorai.011G105000 Gorai.002G088600 Gorai.002G020600 Gorai.010G121900 Gorai.003G026300 Gorai.004G085700 Gorai.013G045100 Gorai.006G154700 Gorai.008G261400 Gorai.008G046600 Gorai.013G213300 Gorai.003G170000 Gorai.007G346800
